IL17C
Organism: Macaca mulatta

Receptors in cell-cell communication lists:
1. IL17RA: listed by ConnectomeDB2025; inferred from the human pair; PMID 21993848
2. IL17RE: listed by ConnectomeDB2025; inferred from the human pair; PMID 21993848